# Basal transcription factors - Linepithema humile (Argentine ant)
KEGG pathway lhu03022
Organism: Linepithema humile (Argentine ant) (Eukaryotes > Animals > Insects > Hymenoptera)
Derived from the reference map by orthology, which does not show that the pathway is active here.
Class: Genetic Information Processing > Transcription

Genes:
* TfIIA-L (105668070): transcription initiation factor IIA subunit 1 isoform X1 [K03122]
* TfIIA-S (105670513): transcription initiation factor IIA subunit 2 [K03123]
* TfIIB (105669122): transcription initiation factor IIB [K03124]
* Tbp (105667967): TATA-box-binding protein [K03120]
* Trf (105673420): uncharacterized protein [K03120]
* Trf2 (105680008): TATA box-binding protein-like 1 [K03120]
* Taf1 (105677210): transcription initiation factor TFIID subunit 1 [K03125; EC 2.3.1.48, 2.7.11.1]
* Taf2 (105678577): transcription initiation factor TFIID subunit 2 isoform X1 [K03128]
* Taf7 (105678428): transcription initiation factor TFIID subunit 7 [K03132]
* Taf8 (105679746): transcription initiation factor TFIID subunit 8 [K14649]
* Taf3 (105671892): transcription initiation factor TFIID subunit 3 isoform X3 [K14650]
* 105671211: transcription initiation factor TFIID subunit 10-like [K03134]
* wda (105672793): TAF5-like RNA polymerase II p300/CBP-associated factor-associated factor 65 kDa subunit 5L isoform X1 [K03130]
* Taf5 (105676191): transcription initiation factor TFIID subunit 5 [K03130]
* 105678062: transcription initiation factor TFIID subunit 4 isoform X1 [K03129]
* Taf12 (105674687): transcription initiation factor TFIID subunit 12 [K03126]
* 105668914: uncharacterized protein [K03131]
* 105673800: transcription initiation factor TFIID subunit 6 [K03131]
* Taf9 (105672399): transcription initiation factor TFIID subunit 9 [K03133]
* Taf11 (105670850): transcription initiation factor TFIID subunit 11 [K03135]
* Taf13 (105668546): transcription initiation factor TFIID subunit 13 isoform X1 [K03127]
* TfIIEalpha (105668395): general transcription factor IIE subunit 1 [K03136]
* TfIIEbeta (105678068): general transcription factor IIE subunit 2 [K03137]
* TfIIFalpha (105677284): general transcription factor IIF subunit 1 [K03138]
* TfIIFbeta (105670944): general transcription factor IIF subunit 2 isoform X2 [K03139; EC 5.6.2.-]
* Tfb1 (105680144): general transcription factor IIH subunit 1 [K03141]
* Ssl1 (105667375): general transcription factor IIH subunit 2 [K03142]
* Tfb4 (105675741): general transcription factor IIH subunit 3 [K03143]
* mrn (105672127): general transcription factor IIH subunit 4 [K03144]
* hay (105667401): general transcription and DNA repair factor IIH helicase/translocase subunit XPB [K10843; EC 5.6.2.4]
* Xpd (105670228): general transcription and DNA repair factor IIH helicase subunit XPD [K10844; EC 5.6.2.3]
* Tfb5 (105671666): general transcription factor IIH subunit 5 [K10845]
* Cdk7 (105668344): cyclin-dependent kinase 7 [K02202; EC 2.7.11.22, 2.7.11.23]
* Mat1 (105668530): CDK-activating kinase assembly factor MAT1 [K10842]
* CycH (105676356): cyclin-H [K06634]
